(R)-pantothenate biosynthesis in Elizabethkingia occulta

Class: Cofactor biosynthesis. Proteins placed by automatic annotation (unreviewed entries).

Sub-pathway: (R)-pantoate from 3-methyl-2-oxobutanoate
Step 1 of 2: 3-methyl-2-oxobutanoate hydroxymethyltransferase (EC 2.1.2.11). Genes: panB (BAZ10_06105, A0A1T3MGS4)
  (6R)-5,10-methylene-5,6,7,8-tetrahydrofolate + 3-methyl-2-oxobutanoate + H2O = 2-dehydropantoate + (6S)-5,6,7,8-tetrahydrofolate [RHEA:11824]
Step 2 of 2: 2-dehydropantoate 2-reductase (EC 1.1.1.169). Genes: BAZ10_15140 (A0A1T3MTL0)
  (R)-pantoate + NADP(+) = 2-dehydropantoate + NADPH + H(+) [RHEA:16233]

Sub-pathway: beta-alanine from L-aspartate
Step 1 of 1: aspartate 1-decarboxylase (EC 4.1.1.11). Genes: panD (BAZ10_04650, A0A1T3ML07)
  L-aspartate + H(+) = beta-alanine + CO2 [RHEA:19497]

Sub-pathway: (R)-pantothenate from (R)-pantoate and beta-alanine
Step 1 of 1: pantoate--beta-alanine ligase (AMP-forming) (EC 6.3.2.1). Genes: panC (BAZ10_10940, A0A1T3MAD7)
  (R)-pantoate + beta-alanine + ATP = (R)-pantothenate + AMP + diphosphate + H(+) [RHEA:10912]
